One subsystem of Lactobacillus parakefiri strain JCM 8573 (Tjmoutinho/Lactobacillus), a genome-scale metabolic model of Lentilactobacillus parakefiri: 18 reactions and 4 genes.
The model file names no subsystems; reactions are grouped by the subsystem or pathway that their identifiers have in BiGG, VMH, KEGG or MetaCyc, so a group may be only a fragment of its pathway.

- NADH + 2 H+ + (2E)-Dodecenoyl-[acp] → NAD + Dodecanoyl-ACP in the cytosol. Dodecanoyl-[acyl-carrier protein]:malonyl-CoA C-acyltransferase(decarboxylating, oxoacyl- and enoyl-reducing) (EC 1.3.1.9, 2.3.1.86), encoded by 152332_._3_._peg_._2077.
- Dodecanoyl-ACP + Malonyl-acyl-carrierprotein- → CO2 + 3-oxotetradecanoyl-acp + ACP in the cytosol. dodecanoyl-[acyl-carrier-protein]:malonyl-[acyl-carrier-protein] C-acyltransferase (decarboxylating) (EC 2.3.1.179, 2.3.1.180, 2.3.1.41), encoded by 152332_._3_._peg_._2067 and 152332_._3_._peg_._2071.
- CoA + H+ + hexadecanoyl-acp ⇌ Palmitoyl-CoA + ACP in the cytosol. [Acyl-carrier-protein] acetyltransferase, encoded by 152332_._3_._peg_._2069.
- H+ + Malonyl-CoA + ACP ⇌ CoA + Malonyl-acyl-carrierprotein- in the cytosol. Malonyl-CoA:[acyl-carrier-protein] S-malonyltransferase (EC 2.3.1.39, 2.3.1.85, 2.3.1.86), encoded by 152332_._3_._peg_._2069.
- Butyryl-ACP + Malonyl-acyl-carrierprotein- → CO2 + 3-Oxohexanoyl-[acp] + ACP in the cytosol. butyryl-[acyl-carrier protein]:malonyl-[acyl-carrier-protein] C-acyltransferase (decarboxylating) (EC 2.3.1.179, 2.3.1.180, 2.3.1.41), encoded by 152332_._3_._peg_._2067 and 152332_._3_._peg_._2071.
- Acetyl-CoA + ACP ⇌ CoA + Acetyl-ACP in the cytosol. acetyl-CoA:[acyl-carrier-protein] S-acetyltransferase (EC 2.3.1.179, 2.3.1.180, 2.3.1.38), encoded by 152332_._3_._peg_._2067 and 152332_._3_._peg_._2071.
- Malonyl-acyl-carrierprotein- + Acetyl-ACP → CO2 + Acetoacetyl-ACP + ACP in the cytosol. Acyl-[acyl-carrier-protein]:malonyl-[acyl-carrier-protein] C-acyltransferase (decarboxylating) (EC 2.3.1.179, 2.3.1.180, 2.3.1.41), encoded by 152332_._3_._peg_._2067 and 152332_._3_._peg_._2071.
- H+ + Hexanoyl-ACP + Malonyl-acyl-carrierprotein- → CO2 + 3-oxooctanoyl-acp + ACP in the cytosol. hexanoyl-[acyl-carrier protein]:malonyl-[acyl-carrier-protein] C-acyltransferase (decarboxylating) (EC 2.3.1.179, 2.3.1.180, 2.3.1.41), encoded by 152332_._3_._peg_._2067 and 152332_._3_._peg_._2071.
- Decanoyl-ACP + Malonyl-acyl-carrierprotein- → CO2 + 3-oxododecanoyl-acp + ACP in the cytosol. Decanoyl-[acyl-carrier protein]:malonyl-[acyl-carrier-protein] C-acyltransferase (decarboxylating) (EC 2.3.1.179, 2.3.1.180, 2.3.1.41), encoded by 152332_._3_._peg_._2067 and 152332_._3_._peg_._2071.
- Myristoyl-ACP + Malonyl-acyl-carrierprotein- → CO2 + 3-oxohexadecanoyl-acp + ACP in the cytosol. Tetradecanoyl-[acyl-carrier protein]:malonyl-[acyl-carrier-protein] C-acyltransferase (decarboxylating) (EC 2.3.1.179, 2.3.1.180, 2.3.1.41), encoded by 152332_._3_._peg_._2067 and 152332_._3_._peg_._2071.
- Octanoyl-ACP + Malonyl-acyl-carrierprotein- → CO2 + 3-oxodecanoyl-acp + ACP in the cytosol. Octanoyl-[acyl-carrier protein]:malonyl-[acyl-carrier-protein] C-acyltransferase (decarboxylating) (EC 2.3.1.179, 2.3.1.180, 2.3.1.41), encoded by 152332_._3_._peg_._2067 and 152332_._3_._peg_._2071.
- NADH + 2 H+ + (2E)-Decenoyl-[acp] → NAD + Decanoyl-ACP in the cytosol. Decanoyl-[acyl-carrier protein]:malonyl-CoA C-acyltransferase(decarboxylating, oxoacyl- and enoyl-reducing) (EC 1.3.1.9, 2.3.1.86), encoded by 152332_._3_._peg_._2077.
- NADH + 2 H+ + But-2-enoyl-[acyl-carrier protein] → NAD + Butyryl-ACP in the cytosol. Butyryl-[acyl-carrier protein]:malonyl-CoA C-acyltransferase(decarboxylating, oxoacyl- and enoyl-reducing) (EC 1.3.1.9, 2.3.1.86), encoded by 152332_._3_._peg_._2077.
- NADH + H+ + (2E)-Octadecenoyl-[acp] ⇌ NAD + Stearoyl-[acyl-carrier protein] in the cytosol. rxn07579 (EC 1.3.1.-, 1.3.1.9), encoded by 152332_._3_._peg_._2077.
- NADH + H+ + (2E)-Octenoyl-[acp] → NAD + Octanoyl-ACP in the cytosol. Octanoyl-[acyl-carrier protein]:malonyl-CoA C-acyltransferase(decarboxylating, oxoacyl- and enoyl-reducing) (EC 1.3.1.9, 2.3.1.86), encoded by 152332_._3_._peg_._2077.
- NADH + H+ + (2E)-Hexadecenoyl-[acp] → NAD + hexadecanoyl-acp in the cytosol. Hexadecanoyl-[acyl-carrier protein]:malonyl-CoA C-acyltransferase(decarboxylating, oxoacyl- and enoyl-reducing) (EC 1.3.1.9, 2.3.1.86), encoded by 152332_._3_._peg_._2077.
- NADH + 2 H+ + (2E)-Tetradecenoyl-[acp] → NAD + Myristoyl-ACP in the cytosol. Tetradecanoyl-[acyl-carrier protein]:malonyl-CoA C-acyltransferase(decarboxylating, oxoacyl- and enoyl-reducing) (EC 1.3.1.9, 2.3.1.86), encoded by 152332_._3_._peg_._2077.
- NADH + H+ + (2E)-Hexenoyl-[acp] → NAD + Hexanoyl-ACP in the cytosol. Hexanoyl-[acyl-carrier protein]:malonyl-CoA C-acyltransferase(decarboxylating, oxoacyl- and enoyl-reducing) (EC 1.3.1.9, 2.3.1.86), encoded by 152332_._3_._peg_._2077.

Genes: 152332_._3_._peg_._2067, 152332_._3_._peg_._2071, 152332_._3_._peg_._2077, 152332_._3_._peg_._2069

Subsystem: Fatty acid biosynthesis